Organism: Photorhabdus khanii NC19. Proteins placed by automatic annotation (unreviewed entries).

Sub-pathway: L-valine from pyruvate
Step 1 of 4: acetolactate synthase (EC 2.2.1.6). Genes: PTE_00418 (W3VBF8), PTE_01461 (W3VCK3), PTE_00417 (W3VDT0)
  2 pyruvate + H(+) = (2S)-2-acetolactate + CO2 [RHEA:25249]
Step 2 of 4: ketol-acid reductoisomerase (NADP(+)) (EC 1.1.1.86); ketol-acid reductoisomerase [NAD(P)(+)] (EC 1.1.1.383). Genes: ilvC (PTE_01444, W3VAC7)
  (2R)-2,3-dihydroxy-3-methylbutanoate + NADP(+) = (2S)-2-acetolactate + NADPH + H(+) [RHEA:22068]
  (2R,3R)-2,3-dihydroxy-3-methylpentanoate + NADP(+) = (S)-2-ethyl-2-hydroxy-3-oxobutanoate + NADPH + H(+) [RHEA:13493]
Step 3 of 4: dihydroxy-acid dehydratase (EC 4.2.1.9). Genes: ilvD (PTE_01458, W3VA46)
  (2R,3R)-2,3-dihydroxy-3-methylpentanoate = (S)-3-methyl-2-oxopentanoate + H2O [RHEA:27694]
  (2R)-2,3-dihydroxy-3-methylbutanoate = 3-methyl-2-oxobutanoate + H2O [RHEA:24809]
Step 4 of 4: branched-chain-amino-acid transaminase (EC 2.6.1.42). Genes: ilvE (PTE_03208, W3V5X9), ilvE (PTE_01459, W3VAE2)
  L-leucine + 2-oxoglutarate = 4-methyl-2-oxopentanoate + L-glutamate [RHEA:18321]
  L-isoleucine + 2-oxoglutarate = (S)-3-methyl-2-oxopentanoate + L-glutamate [RHEA:24801]
  L-valine + 2-oxoglutarate = 3-methyl-2-oxobutanoate + L-glutamate [RHEA:24813]

Pathway: L-valine biosynthesis (amino-acid biosynthesis) in Photorhabdus khanii NC19.
